Pathway: Glyoxylate and dicarboxylate metabolism - Geobacillus genomosp. 3
KEGG pathway gjf00630
Organism: Geobacillus genomosp. 3 (Prokaryotes > Bacteria > Bacilli > Geobacillus)
Genes are placed on KEGG's reference pathway by orthology. The organism may not use every step.
Class: Metabolism > Carbohydrate metabolism

## Glyoxylate cycle (module M00012, complete in this genome)
1. Acetyl-CoA + Oxaloacetate <=> Citrate. Citrate + CoA <=> Acetyl-CoA + H2O + Oxaloacetate (R00351, EC 2.3.3.1, 2.3.3.5). Catalysed by citrate synthase: M493_14190.
2. Citrate <=> cis-Aconitate. Citrate <=> cis-Aconitate + H2O (R01325, EC 4.2.1.3). Catalysed by aconitate hydratase: M493_05850, M493_05880, M493_06845.
3. cis-Aconitate <=> Isocitrate. Isocitrate <=> cis-Aconitate + H2O (R01900, EC 4.2.1.3). Catalysed by aconitate hydratase: M493_05850, M493_05880, M493_06845.
4. Isocitrate => Glyoxylate. Isocitrate <=> Succinate + Glyoxylate (R00479, EC 4.1.3.1). Catalysed by isocitrate/methylisocitrate lyase: M493_03525.
5. Acetyl-CoA + Glyoxylate <=> (S)-Malate. (S)-Malate + CoA <=> Acetyl-CoA + H2O + Glyoxylate (R00472, EC 2.3.3.9). Catalysed by malate synthase: M493_07920.
6. (S)-Malate <=> Oxaloacetate. (S)-Malate + NAD+ <=> Oxaloacetate + NADH + H+ (R00342, EC 1.1.1.37). Catalysed by malate dehydrogenase: M493_14180.

## Propanoyl-CoA metabolism, propanoyl-CoA => succinyl-CoA (module M00741, partly present)
1. Propanoyl-CoA => (S)-Methylmalonyl-CoA. ATP + Propanoyl-CoA + HCO3- <=> ADP + Orthophosphate + (S)-Methylmalonyl-CoA (R01859, EC 6.4.1.3). Catalysed by propionyl-CoA carboxylase beta subunit: M493_12065.
2. (S)-Methylmalonyl-CoA => (R)-Methylmalonyl-CoA. (R)-Methylmalonyl-CoA <=> (S)-Methylmalonyl-CoA (R02765, EC 5.1.99.1). Catalysed by methylmalonyl-CoA/ethylmalonyl-CoA epimerase: M493_12070.
3. (R)-Methylmalonyl-CoA <=> Succinyl-CoA (R00833, EC 5.4.99.2). Catalysed by methylmalonyl-CoA mutase: M493_12130, M493_12135, M493_12290, M493_12295.

## Further reactions
* Acetyl-CoA => Acetoacetyl-CoA. 2 Acetyl-CoA <=> CoA + Acetoacetyl-CoA (R00238, EC 2.3.1.9). Catalysed by acetyl-CoA C-acetyltransferase: M493_08560, M493_17765.
* (R)-3-Hydroxybutanoyl-CoA => Crotonoyl-CoA. (R)-3-Hydroxybutanoyl-CoA <=> Crotonoyl-CoA + H2O (R03027, EC 4.2.1.55). Catalysed by 3-hydroxybutyryl-CoA dehydratase: M493_04540, M493_10820, M493_14175.
* (2S)-Ethylmalonyl-CoA <=> (2R)-Ethylmalonyl-CoA (R09979, EC 5.1.99.1). Catalysed by methylmalonyl-CoA/ethylmalonyl-CoA epimerase: M493_12070.
* Glycolate + Oxygen <=> Glyoxylate + Hydrogen peroxide (R00475, EC 1.1.3.15). Catalysed by glycolate dehydrogenase FAD-linked subunit: M493_02360, M493_07915; glycolate dehydrogenase FAD-binding subunit: M493_07905; glycolate dehydrogenase iron-sulfur subunit: M493_02365, M493_07910.
* Glycine => L-Serine. 5,10-Methylenetetrahydrofolate + Glycine + H2O <=> Tetrahydrofolate + L-Serine (R00945, EC 2.1.2.1). Catalysed by glycine hydroxymethyltransferase: M493_17615.
* Hydroxypyruvate => D-Glycerate. D-Glycerate + NAD+ <=> Hydroxypyruvate + NADH + H+ (R01388, EC 1.1.1.26). Catalysed by glyoxylate reductase: M493_15440.
* Glycine => Ammonia. Glycine + Tetrahydrofolate + NAD+ <=> 5,10-Methylenetetrahydrofolate + Ammonia + CO2 + NADH + H+ (R01221, EC 1.4.1.27). Catalysed by glycine cleavage system P protein (glycine dehydrogenase) subunit 1: M493_12585; glycine cleavage system P protein (glycine dehydrogenase) subunit 2: M493_12580; dihydrolipoyl dehydrogenase: M493_05385, M493_12335; glycine cleavage system T protein (aminomethyltransferase): M493_12590; glycine cleavage system H protein: M493_15635.
* Formate <=> CO2. Formate + NAD+ <=> H+ + CO2 + NADH (R00519, EC 1.17.1.9). Catalysed by formate dehydrogenase major subunit: M493_02705.
* Glycolate => Glyoxylate. Glycolate + Acceptor <=> Glyoxylate + Reduced acceptor (R00476, EC 1.1.99.14). Catalysed by glycolate dehydrogenase FAD-linked subunit: M493_02360, M493_07915; glycolate dehydrogenase FAD-binding subunit: M493_07905; glycolate dehydrogenase iron-sulfur subunit: M493_02365, M493_07910.
* Glycolate <=> Glyoxylate. Glycolate + NAD+ <=> Glyoxylate + NADH + H+ (R00717, EC 1.1.1.26). Catalysed by glyoxylate reductase: M493_15440.
* L-Glutamate => L-Glutamine. ATP + L-Glutamate + Ammonia <=> ADP + Orthophosphate + L-Glutamine (R00253, EC 6.3.1.2). Catalysed by glutamine synthetase: M493_06745, M493_08445.
* Hydroxypyruvate <=> 2-Hydroxy-3-oxopropanoate (R01394, EC 5.3.1.22). Catalysed by hydroxypyruvate isomerase: M493_07895.
* D-Glycerate <=> 2-Hydroxy-3-oxopropanoate. D-Glycerate + NAD+ <=> 2-Hydroxy-3-oxopropanoate + NADH + H+ (R01745, EC 1.1.1.60). Catalysed by 2-hydroxy-3-oxopropionate reductase: M493_17100.
* D-Glycerate <=> 2-Hydroxy-3-oxopropanoate. D-Glycerate + NADP+ <=> 2-Hydroxy-3-oxopropanoate + NADPH + H+ (R01747, EC 1.1.1.60). Catalysed by 2-hydroxy-3-oxopropionate reductase: M493_17100.
* D-Glycerate => 2-Phospho-D-glycerate. D-Glycerate + ATP <=> 2-Phospho-D-glycerate + ADP (R08572, EC 2.7.1.165). Catalysed by glycerate 2-kinase: M493_18200.
* Acetate => Acetyl-CoA. ATP + Acetate + CoA <=> AMP + Diphosphate + Acetyl-CoA (R00235, EC 6.2.1.1). Catalysed by acetyl-CoA synthetase: M493_14435, M493_14490.
* 4-Hydroxy-2-oxoglutarate <=> Pyruvate + Glyoxylate (R00470, EC 4.1.3.42). Catalysed by 2-dehydro-3-deoxyphosphogluconate aldolase / (4S)-4-hydroxy-2-oxoglutarate aldolase: M493_10090.
* N-Formylderivatives => Formate. Formamide + H2O <=> Formate + Ammonia (R00524, EC 3.5.1.49). Catalysed by formamidase: M493_07065.
* N-Formylderivatives => Formate. 10-Formyltetrahydrofolate + H2O <=> Formate + Tetrahydrofolate (R00944, EC 3.5.1.10). Catalysed by formyltetrahydrofolate deformylase: M493_08890.
* N-Formylderivatives => Formate. L-Formylkynurenine + H2O <=> Formate + L-Kynurenine (R01959, EC 3.5.1.9). Catalysed by arylformamidase: M493_12020.
* meso-Tartaric acid <=> 2-Hydroxy-3-oxosuccinate. meso-Tartaric acid + NAD+ <=> 2-Hydroxy-3-oxosuccinate + NADH + H+ (R02545, EC 1.1.1.93). Catalysed by tartrate dehydrogenase/decarboxylase / D-malate dehydrogenase: M493_18105.
* (R,R)-Tartaric acid <=> 2-Hydroxy-3-oxosuccinate. (R,R)-Tartaric acid + NAD+ <=> 2-Hydroxy-3-oxosuccinate + NADH + H+ (R06180, EC 1.1.1.93). Catalysed by tartrate dehydrogenase/decarboxylase / D-malate dehydrogenase: M493_18105.

## Modules complete in this genome
* Glyoxylate cycle (M00012)
* Glycine cleavage system (M00621)
